Pathway: Phenylalanine, tyrosine and tryptophan biosynthesis - Acinetobacter yuyunsongii
KEGG pathway ayu00400
Organism: Acinetobacter yuyunsongii (Prokaryotes > Bacteria > other Gammaproteobacteria > Acinetobacter)
Genes are placed on KEGG's reference pathway by orthology. The organism may not use every step.
Only part of this genome's gene assignments is listed here.
Class: Metabolism > Amino acid metabolism

[Tryptophan biosynthesis, chorismate => tryptophan (module M00023, complete in this genome)]
1. Chorismate => Anthranilate. Chorismate + Ammonia <=> Anthranilate + Pyruvate + H2O (R00985, EC 4.1.3.27). Catalysed by anthranilate synthase component I: trpE (ABLB98_01310). Alternatively: Chorismate + L-Glutamine <=> Anthranilate + Pyruvate + L-Glutamate (R00986, EC 4.1.3.27). Catalysed by anthranilate synthase component I: trpE.
2. Anthranilate <=> N-(5-Phospho-D-ribosyl)anthranilate. Reaction R01073.
3. N-(5-Phospho-D-ribosyl)anthranilate <=> 1-(2-Carboxyphenylamino)-1-deoxy-D-ribulose 5-phosphate. Reaction R03509.
4. 1-(2-Carboxyphenylamino)-1-deoxy-D-ribulose 5-phosphate <=> Indoleglycerol phosphate. Reaction R03508.
5. Indoleglycerol phosphate <=> L-Tryptophan. L-Serine + Indoleglycerol phosphate <=> L-Tryptophan + D-Glyceraldehyde 3-phosphate + H2O (R02722, EC 4.2.1.20). Catalysed by tryptophan synthase alpha chain: trpA (ABLB98_10895).

[Further reactions]
- Phosphoenolpyruvate + D-Erythrose 4-phosphate => 2-Dehydro-3-deoxy-D-arabino-heptonate 7-phosphate. Phosphoenolpyruvate + D-Erythrose 4-phosphate + H2O <=> 2-Dehydro-3-deoxy-D-arabino-heptonate 7-phosphate + Orthophosphate (R01826, EC 2.5.1.54). Catalysed by 3-deoxy-7-phosphoheptulonate synthase: ABLB98_07055.
- 2-Dehydro-3-deoxy-D-arabino-heptonate 7-phosphate => 3-Dehydroquinate. 2-Dehydro-3-deoxy-D-arabino-heptonate 7-phosphate <=> 3-Dehydroquinate + Orthophosphate (R03083, EC 4.2.3.4). Catalysed by 3-dehydroquinate synthase: aroB (ABLB98_12830).
- 3-Dehydroquinate <=> 3-Dehydroshikimate. 3-Dehydroquinate <=> 3-Dehydroshikimate + H2O (R03084, EC 4.2.1.10). Catalysed by 3-dehydroquinate dehydratase II: aroQ (ABLB98_06720).
- Shikimate => Shikimate 3-phosphate. ATP + Shikimate <=> ADP + Shikimate 3-phosphate (R02412, EC 2.7.1.71). Catalysed by shikimate kinase: aroK (ABLB98_12835).
- Chorismate <=> Prephenate (R01715, EC 5.4.99.5). Catalysed by chorismate mutase / prephenate dehydratase: pheA (ABLB98_06560).
- Prephenate => Phenylpyruvate. Prephenate <=> Phenylpyruvate + H2O + CO2 (R01373, EC 4.2.1.51). Catalysed by chorismate mutase / prephenate dehydratase: pheA.
- Phenylpyruvate <=> L-Phenylalanine. L-Phenylalanine + 2-Oxoglutarate <=> Phenylpyruvate + L-Glutamate (R00694, EC 2.6.1.9). Catalysed by histidinol-phosphate aminotransferase: hisC (ABLB98_02760).
- 3-(4-Hydroxyphenyl)pyruvate <=> L-Tyrosine. L-Tyrosine + 2-Oxoglutarate <=> 3-(4-Hydroxyphenyl)pyruvate + L-Glutamate (R00734, EC 2.6.1.9). Catalysed by histidinol-phosphate aminotransferase: hisC.
- L-Arogenate => L-Phenylalanine. L-Arogenate <=> L-Phenylalanine + H2O + CO2 (R00691, EC 4.2.1.51). Catalysed by chorismate mutase / prephenate dehydratase: pheA.
- Indoleglycerol phosphate <=> Indole. Indoleglycerol phosphate <=> Indole + D-Glyceraldehyde 3-phosphate (R02340, EC 4.2.1.20). Catalysed by tryptophan synthase alpha chain: trpA.
- Indole => L-Tryptophan. L-Serine + Indole <=> L-Tryptophan + H2O (R00674, EC 4.2.1.20). Catalysed by tryptophan synthase alpha chain: trpA.

[Modules complete in this genome]
- Tryptophan biosynthesis, chorismate => tryptophan (M00023)
